Pyridoxal 5'-phosphate salvage in Actinacidiphila rubida

Class: Cofactor metabolism. Proteins placed by automatic annotation (unreviewed entries).

Sub-pathway: pyridoxal 5'-phosphate from pyridoxine 5'-phosphate
Step 1 of 1: pyridoxal 5'-phosphate synthase (EC 1.4.3.5). Genes: pdxH (SAMN05216267_1001144, A0A1H8DKS1)
  pyridoxine 5'-phosphate + O2 = pyridoxal 5'-phosphate + H2O2 [RHEA:15149]
  pyridoxamine 5'-phosphate + O2 + H2O = pyridoxal 5'-phosphate + H2O2 + NH4(+) [RHEA:15817]
